Lipoprotein biosynthesis (diacylglyceryl transfer) in Capnocytophaga endodontalis

Class: Protein modification. Proteins placed by automatic annotation (unreviewed entries).

Member: phosphatidylglycerol--prolipoprotein diacylglyceryl transferase (EC 2.5.1.145). Genes: lgt (CBG49_09340, A0A1Z4BPV6)
  L-cysteinyl-[prolipoprotein] + a 1,2-diacyl-sn-glycero-3-phospho-(1'-sn-glycerol) = an S-1,2-diacyl-sn-glyceryl-L-cysteinyl-[prolipoprotein] + sn-glycerol 1-phosphate + H(+) [RHEA:56712]
